# Glycerolipid metabolism - Baumannia cicadellinicola Hc (Homalodisca coagulata)
KEGG pathway bci00561
Organism: Baumannia cicadellinicola Hc (Homalodisca coagulata) (Prokaryotes > Bacteria > other Gammaproteobacteria > Palibaumannia)
Genes are placed on KEGG's reference pathway by orthology. The organism may not use every step.
Class: Metabolism > Lipid metabolism

Reactions
- sn-Glycerol 3-phosphate => 1-Acyl-sn-glycerol 3-phosphate. sn-Glycerol 3-phosphate + Acyl-CoA <=> 1-Acyl-sn-glycerol 3-phosphate + CoA (R00851, EC 2.3.1.15). Catalysed by glycerol-3-phosphate O-acyltransferase: plsB (BCI_0020).
- 1-Acyl-sn-glycerol 3-phosphate => Phosphatidate. Phosphatidate + CoA <=> 1-Acyl-sn-glycerol 3-phosphate + Acyl-CoA (R02241, EC 2.3.1.51). Catalysed by 1-acyl-sn-glycerol-3-phosphate acyltransferase: plsC (BCI_0624).
